Glycosylphosphatidylinositol-anchor biosynthesis in Perkinsus olseni

Class: Glycolipid biosynthesis. Proteins placed by automatic annotation (unreviewed entries).

Other members. Genes: GPI12 (FOZ63_009965, A0A7J6N3E3), FOZ63_004320 (A0A7J6PCC8), FOZ63_000469 (A0A7J6QJ40), FOZ63_013062 (A0A7J6R1P2), FOZ63_003064 (A0A7J6RX66), FOZ63_003540 (A0A7J6RZ16), FOZ63_029999 (A0A7J6SAR9), FOZ63_033031 (A0A7J6SGU0), FOZ63_002876 (A0A7J6TEC0), FOZ63_011295 (A0A7J6TV03), FOZ63_018001 (A0A7J6U2V1), FOZ63_023555 (A0A7J6UJ62), FOZ63_028843 (A0A7J6UMN7), FOZ63_017286 (A0A7J6UPL6)
